Canavanine biosynthesis

Organism: Zea mays
Source: Plant Reactome R-ZMA-1119444; GO: amino acid biosynthetic process (GO:0008652)

Inferred computationally, by protein orthology, from the curated rice pathway; names of forms and residue numbers follow that pathway's proteins.

Part of: Amino acid biosynthesis

Steps in order:

Reaction 1: L-canaline+carbamoyl-phosphate->O-ureidohomoserine+phosphate
L-canaline + CAP → O-ureidohomoserine + Pi
Location: cytosol
Enzyme or catalyst: Ornithine carbamoyltransferase, ornithine carbamoyltransferase activity (EC 2.1.3.3)
Where:
  CAP = carbamoyl phosphate(2-)
  Ornithine carbamoyltransferase = any of Homologues of aspartate carbamoyltransferase (LOC_OS08G15030.1), Homologues of ornithine carbamoyltransferase (LOC_OS02G47590)
  Homologues of aspartate carbamoyltransferase (LOC_OS08G15030.1) = any of LOC100282373, LOC100282482
  Homologues of ornithine carbamoyltransferase (LOC_OS02G47590) = any of LOC109939327, LOC100284885, Zm00001d048433, LOC103641453, Zm00001d018091, LOC103651843, LOC100280306, Zm00001d024950
Next: step 2

Reaction 2: O-ureidohomoserine+L-aspartate+ATP->canavaninosuccinate+AMP+diphosphate
O-ureidohomoserine + L-Asp + ATP → canavaninosuccinate + AMP + PPi
Location: cytosol
Enzyme or catalyst: LOC100274106, argininosuccinate synthase activity (EC 6.3.4.5)
Where:
  L-Asp = L-aspartate(1-)

Members (11): LOC100274106, LOC100280306, LOC100282373, LOC100282482, LOC100284885, LOC103641453, LOC103651843, LOC109939327, Zm00001d018091, Zm00001d024950, Zm00001d048433